A KEGG organism pathway
Organism: Isorropodon fossajaponicum endosymbiont (Prokaryotes > Bacteria > other Gammaproteobacteria > unclassified Gammaproteobacteria)
Genes are placed on KEGG's reference pathway by orthology. The organism may not use every step.

## Reactions
* 1-Acyl-sn-glycerol 3-phosphate => Phosphatidate. Phosphatidate + CoA <=> 1-Acyl-sn-glycerol 3-phosphate + Acyl-CoA (R02241, EC 2.3.1.51). Catalysed by 1-acyl-sn-glycerol-3-phosphate acyltransferase: plsC (CVFO_0676).
* Acyl phosphate + sn-Glycerol 3-phosphate => 1-Acyl-sn-glycerol 3-phosphate. Acyl phosphate + sn-Glycerol 3-phosphate <=> 1-Acyl-sn-glycerol 3-phosphate + Orthophosphate (R12241, EC 2.3.1.275). Catalysed by acyl phosphate:glycerol-3-phosphate acyltransferase: plsY (CVFO_0329).
* 1,2-Diacyl-sn-glycerol => Phosphatidate. ATP + 1,2-Diacyl-sn-glycerol <=> ADP + Phosphatidate (R02240, EC 2.7.1.107). Catalysed by diacylglycerol kinase (ATP): dgkA (CVFO_1161).
* Acyl-[acyl-carrier protein] => Acyl phosphate. Acyl-[acyl-carrier protein] + Orthophosphate <=> Acyl phosphate + Acyl-carrier protein (R12240, EC 2.3.1.274). Catalysed by phosphate acyltransferase: plsX (CVFO_0803).

Name of this pathway: Glycerolipid metabolism - Isorropodon fossajaponicum endosymbiont
KEGG pathway ifo00561
Class: Metabolism > Lipid metabolism
